A KEGG organism pathway
Organism: Molothrus ater (brown-headed cowbird) (Eukaryotes > Animals > Birds > Passeriformes)
The steps and any description are KEGG's general ones. This genome's genes are matched to them by orthology.
Only part of this genome's gene assignments is listed here.

[Reaction sequence 1 (genes listed for only part of it)]
(1) L-Leucine <=> 4-Methyl-2-oxopentanoate. L-Leucine + 2-Oxoglutarate <=> 4-Methyl-2-oxopentanoate + L-Glutamate (R01090, EC 2.6.1.42). Catalysed by branched-chain amino acid aminotransferase: BCAT1 (118697848).
(2) 4-Methyl-2-oxopentanoate + Enzyme N6-(lipoyl)lysine => [Dihydrolipoyllysine-residue (2-methylpropanoyl)transferase] S-(3-methylbutanoyl)dihydrolipoyllysine. 4-Methyl-2-oxopentanoate + Thiamin diphosphate <=> 3-Methyl-1-hydroxybutyl-ThPP + CO2 (R07601, EC 1.2.4.4). Catalysed by 2-oxoisovalerate dehydrogenase E1 component subunit alpha: BCKDHA (118700875). Then: 3-Methyl-1-hydroxybutyl-ThPP + Enzyme N6-(lipoyl)lysine <=> [Dihydrolipoyllysine-residue (2-methylpropanoyl)transferase] S-(3-methylbutanoyl)dihydrolipoyllysine + Thiamin diphosphate (R07602, EC 1.2.4.4). Catalysed by 2-oxoisovalerate dehydrogenase E1 component subunit alpha: BCKDHA.
(3) [Dihydrolipoyllysine-residue (2-methylpropanoyl)transferase] S-(3-methylbutanoyl)dihydrolipoyllysine => 3-Methylbutanoyl-CoA + Enzyme N6-(dihydrolipoyl)lysine. 3-Methylbutanoyl-CoA + Enzyme N6-(dihydrolipoyl)lysine <=> CoA + [Dihydrolipoyllysine-residue (2-methylpropanoyl)transferase] S-(3-methylbutanoyl)dihydrolipoyllysine (R04097, EC 2.3.1.168). Catalysed by 2-oxoisovalerate dehydrogenase E2 component (dihydrolipoyl transacylase): DBT (118689386).
(4) Enzyme N6-(dihydrolipoyl)lysine => Enzyme N6-(lipoyl)lysine. Enzyme N6-(dihydrolipoyl)lysine + NAD+ <=> Enzyme N6-(lipoyl)lysine + NADH + H+ (R07618, EC 1.8.1.4). Catalysed by dihydrolipoyl dehydrogenase: DLD (118697857).
(5) From the product of step 3: 3-Methylbutanoyl-CoA => 3-Methylcrotonyl-CoA. 3-Methylbutanoyl-CoA + FAD <=> 3-Methylcrotonyl-CoA + FADH2 (R04095, EC 1.3.8.7). Catalysed by acyl-CoA dehydrogenase: ACADM (118689634).
(6) 3-Methylcrotonyl-CoA => 3-Methylglutaconyl-CoA. Reaction R04138.
(7) 3-Methylglutaconyl-CoA <=> (S)-3-Hydroxy-3-methylglutaryl-CoA. (S)-3-Hydroxy-3-methylglutaryl-CoA <=> 3-Methylglutaconyl-CoA + H2O (R02085, EC 4.2.1.18). Catalysed by methylglutaconyl-CoA hydratase: AUH (118699414).
(8) (S)-3-Hydroxy-3-methylglutaryl-CoA => Acetoacetate. (S)-3-Hydroxy-3-methylglutaryl-CoA <=> Acetyl-CoA + Acetoacetate (R01360, EC 4.1.3.4). Catalysed by hydroxymethylglutaryl-CoA lyase: HMGCLL1 (118685090), HMGCL (118695476).

[Reaction sequence 2 (genes listed for only part of it)]
(1) Propanoyl-CoA => (S)-Methylmalonyl-CoA. ATP + Propanoyl-CoA + HCO3- <=> ADP + Orthophosphate + (S)-Methylmalonyl-CoA (R01859, EC 6.4.1.3). Catalysed by propionyl-CoA carboxylase alpha subunit: PCCA (118692869); propionyl-CoA carboxylase beta subunit: PCCB (118690403).
(2) (S)-Methylmalonyl-CoA <=> (R)-Methylmalonyl-CoA. Reaction R02765.
(3) (R)-Methylmalonyl-CoA <=> Succinyl-CoA (R00833, EC 5.4.99.2). Catalysed by methylmalonyl-CoA mutase: MMUT (118684889).

[Further reactions]
  3-Methyl-2-oxobutanoic acid + Thiamin diphosphate => 2-Methyl-1-hydroxypropyl-ThPP. 3-Methyl-2-oxobutanoic acid + Thiamin diphosphate <=> 2-Methyl-1-hydroxypropyl-ThPP + CO2 (R07599, EC 1.2.4.4). Catalysed by 2-oxoisovalerate dehydrogenase E1 component subunit alpha: BCKDHA.
  2-Methyl-1-hydroxypropyl-ThPP + Enzyme N6-(lipoyl)lysine <=> [Dihydrolipoyllysine-residue (2-methylpropanoyl)transferase] S-(2-methylpropanoyl)dihydrolipoyllysine + Thiamin diphosphate (R07600, EC 1.2.4.4). Catalysed by 2-oxoisovalerate dehydrogenase E1 component subunit alpha: BCKDHA.
  (S)-3-Methyl-2-oxopentanoic acid + Thiamin diphosphate => 2-Methyl-1-hydroxybutyl-ThPP. (S)-3-Methyl-2-oxopentanoic acid + Thiamin diphosphate <=> 2-Methyl-1-hydroxybutyl-ThPP + CO2 (R07603, EC 1.2.4.4). Catalysed by 2-oxoisovalerate dehydrogenase E1 component subunit alpha: BCKDHA.
  Enzyme N6-(lipoyl)lysine + 2-Methyl-1-hydroxybutyl-ThPP => [Dihydrolipoyllysine-residue (2-methylpropanoyl)transferase] S-(2-methylbutanoyl)dihydrolipoyllysine + Thiamin diphosphate. 2-Methyl-1-hydroxybutyl-ThPP + Enzyme N6-(lipoyl)lysine <=> [Dihydrolipoyllysine-residue (2-methylpropanoyl)transferase] S-(2-methylbutanoyl)dihydrolipoyllysine + Thiamin diphosphate (R07604, EC 1.2.4.4). Catalysed by 2-oxoisovalerate dehydrogenase E1 component subunit alpha: BCKDHA.
  [Dihydrolipoyllysine-residue (2-methylpropanoyl)transferase] S-(2-methylbutanoyl)dihydrolipoyllysine => (S)-2-Methylbutanoyl-CoA + Enzyme N6-(dihydrolipoyl)lysine. (S)-2-Methylbutanoyl-CoA + Enzyme N6-(dihydrolipoyl)lysine <=> CoA + [Dihydrolipoyllysine-residue (2-methylpropanoyl)transferase] S-(2-methylbutanoyl)dihydrolipoyllysine (R03174, EC 2.3.1.168). Catalysed by 2-oxoisovalerate dehydrogenase E2 component (dihydrolipoyl transacylase): DBT.
  (S)-2-Methylbutanoyl-CoA => 2-Methylbut-2-enoyl-CoA. (S)-2-Methylbutanoyl-CoA + Acceptor <=> 2-Methylbut-2-enoyl-CoA + Reduced acceptor (R03172, EC 1.3.8.1, 1.3.8.5, 1.3.8.7). Catalysed by butyryl-CoA dehydrogenase: ACADS (118692841); acyl-CoA dehydrogenase: ACADM; short-chain 2-methylacyl-CoA dehydrogenase: ACADSB (118688260).
  2-Methylbut-2-enoyl-CoA => (2S,3S)-3-Hydroxy-2-methylbutanoyl-CoA. (2S,3S)-3-Hydroxy-2-methylbutanoyl-CoA <=> 2-Methylbut-2-enoyl-CoA + H2O (R04204, EC 4.2.1.17). Catalysed by enoyl-CoA hydratase: ECHS1 (118688565); enoyl-CoA hydratase / 3-hydroxyacyl-CoA dehydrogenase / 3,2-trans-enoyl-CoA isomerase: EHHADH (118690388); enoyl-CoA hydratase / long-chain 3-hydroxyacyl-CoA dehydrogenase: HADHA (118700645).
  (2S,3S)-3-Hydroxy-2-methylbutanoyl-CoA <=> 2-Methylacetoacetyl-CoA. (2S,3S)-3-Hydroxy-2-methylbutanoyl-CoA + NAD+ <=> 2-Methylacetoacetyl-CoA + NADH + H+ (R04203, EC 1.1.1.35). Catalysed by 3-hydroxyacyl-CoA dehydrogenase: HADH (118686371); enoyl-CoA hydratase / 3-hydroxyacyl-CoA dehydrogenase / 3,2-trans-enoyl-CoA isomerase: EHHADH.
  2-Methylacetoacetyl-CoA => Propanoyl-CoA + Acetyl-CoA. Propanoyl-CoA + Acetyl-CoA <=> CoA + 2-Methylacetoacetyl-CoA (R00927, EC 2.3.1.16). Catalysed by acetyl-CoA acyltransferase 2: ACAA2 (118699562); acetyl-CoA acyltransferase: 118700630; acetyl-CoA acyltransferase 1: ACAA1 (118701768).
  Acetyl-CoA <=> Acetoacetyl-CoA. 2 Acetyl-CoA <=> CoA + Acetoacetyl-CoA (R00238, EC 2.3.1.16, 2.3.1.9). Catalysed by acetyl-CoA C-acetyltransferase: ACAT2 (118684660), ACAT1 (118689259); acetyl-CoA acyltransferase 2: ACAA2; acetyl-CoA acyltransferase: 118700630; acetyl-CoA acyltransferase 1: ACAA1.
  Acetyl-CoA + Acetoacetyl-CoA => (S)-3-Hydroxy-3-methylglutaryl-CoA. (S)-3-Hydroxy-3-methylglutaryl-CoA + CoA <=> Acetyl-CoA + H2O + Acetoacetyl-CoA (R01978, EC 2.3.3.10). Catalysed by hydroxymethylglutaryl-CoA synthase: HMGCS2 (118689605), HMGCS1 (118699175).
  [Dihydrolipoyllysine-residue (2-methylpropanoyl)transferase] S-(2-methylpropanoyl)dihydrolipoyllysine => 2-Methylpropanoyl-CoA + Enzyme N6-(dihydrolipoyl)lysine. 2-Methylpropanoyl-CoA + Enzyme N6-(dihydrolipoyl)lysine <=> CoA + [Dihydrolipoyllysine-residue (2-methylpropanoyl)transferase] S-(2-methylpropanoyl)dihydrolipoyllysine (R02662, EC 2.3.1.168). Catalysed by 2-oxoisovalerate dehydrogenase E2 component (dihydrolipoyl transacylase): DBT.
  2-Methylpropanoyl-CoA => 2-Methylprop-2-enoyl-CoA. 2-Methylpropanoyl-CoA + Acceptor <=> 2-Methylprop-2-enoyl-CoA + Reduced acceptor (R02661, EC 1.3.8.1, 1.3.8.5, 1.3.8.7). Catalysed by butyryl-CoA dehydrogenase: ACADS; acyl-CoA dehydrogenase: ACADM; short-chain 2-methylacyl-CoA dehydrogenase: ACADSB.
  2-Methylprop-2-enoyl-CoA => (S)-3-Hydroxyisobutyryl-CoA. 2-Methylprop-2-enoyl-CoA + H2O <=> (S)-3-Hydroxyisobutyryl-CoA (R04224, EC 4.2.1.17). Catalysed by enoyl-CoA hydratase: ECHS1; enoyl-CoA hydratase / 3-hydroxyacyl-CoA dehydrogenase / 3,2-trans-enoyl-CoA isomerase: EHHADH; enoyl-CoA hydratase / long-chain 3-hydroxyacyl-CoA dehydrogenase: HADHA.
  (S)-3-Hydroxyisobutyryl-CoA => (S)-3-Hydroxyisobutyrate. (S)-3-Hydroxyisobutyryl-CoA + H2O <=> CoA + (S)-3-Hydroxyisobutyrate (R05064, EC 3.1.2.4). Catalysed by 3-hydroxyisobutyryl-CoA hydrolase: HIBCH (118688664).
  (S)-3-Hydroxyisobutyrate <=> (S)-Methylmalonate semialdehyde. (S)-3-Hydroxyisobutyrate + NAD+ <=> (S)-Methylmalonate semialdehyde + NADH + H+ (R05066, EC 1.1.1.31). Catalysed by 3-hydroxyisobutyrate dehydrogenase: HIBADH (118684133).
  (S)-Methylmalonate semialdehyde => Methylmalonate. (S)-Methylmalonate semialdehyde + NAD+ + H2O <=> Methylmalonate + NADH + H+ (R03869, EC 1.2.1.3). Catalysed by aldehyde dehydrogenase family 9 member A1: ALDH9A1 (118689377); aldehyde dehydrogenase family 7 member A1: ALDH7A1 (118699502).
  Methylmalonate => (R)-Methylmalonyl-CoA. Methylmalonate + CoA + ATP <=> (R)-Methylmalonyl-CoA + AMP + Diphosphate (R03383, EC 6.2.1.-). Catalysed by malonyl-CoA/methylmalonyl-CoA synthetase: ACSF3 (118691097).
  (S)-Methylmalonate semialdehyde => Methylmalonate. Methylmalonate + Hydrogen peroxide <=> (S)-Methylmalonate semialdehyde + Oxygen + H2O (R03871, EC 1.2.3.1). Catalysed by aldehyde oxidase: AOX1 (118689064).
  3-Methylcrotonyl-CoA <=> 3-Hydroxyisovaleryl-CoA. 3-Hydroxyisovaleryl-CoA <=> 3-Methylcrotonyl-CoA + H2O (R04137, EC 4.2.1.17). Catalysed by enoyl-CoA hydratase: ECHS1; enoyl-CoA hydratase / 3-hydroxyacyl-CoA dehydrogenase / 3,2-trans-enoyl-CoA isomerase: EHHADH; enoyl-CoA hydratase / long-chain 3-hydroxyacyl-CoA dehydrogenase: HADHA.
  Acetoacetate <=> Acetoacetyl-CoA. Succinyl-CoA + Acetoacetate <=> Succinate + Acetoacetyl-CoA (R00410, EC 2.8.3.5). Catalysed by 3-oxoacid CoA-transferase: OXCT1 (118698997).
  Acetoacetate => Acetoacetyl-CoA. ATP + Acetoacetate + CoA <=> AMP + Diphosphate + Acetoacetyl-CoA (R01357, EC 6.2.1.16). Catalysed by acetoacetyl-CoA synthetase: AACS (118693163).
  L-Valine <=> 3-Methyl-2-oxobutanoic acid. L-Valine + 2-Oxoglutarate <=> 3-Methyl-2-oxobutanoic acid + L-Glutamate (R01214, EC 2.6.1.42). Catalysed by branched-chain amino acid aminotransferase: BCAT1.
  (R)-3-Amino-2-methylpropanoate <=> 2-Methyl-3-oxopropanoate. (R)-3-Amino-2-methylpropanoate + Pyruvate <=> 2-Methyl-3-oxopropanoate + L-Alanine (R02050, EC 2.6.1.40). Catalysed by alanine-glyoxylate transaminase / (R)-3-amino-2-methylpropionate-pyruvate transaminase: AGXT2 (118698976).
  2-Methyl-3-oxopropanoate => Propanoyl-CoA. 2-Methyl-3-oxopropanoate + CoA + NAD+ <=> Propanoyl-CoA + CO2 + NADH + H+ (R00922, EC 1.2.1.27). Catalysed by malonate-semialdehyde dehydrogenase (acetylating) / methylmalonate-semialdehyde dehydrogenase: ALDH6A1 (118687912).
  L-Isoleucine <=> (S)-3-Methyl-2-oxopentanoic acid. L-Isoleucine + 2-Oxoglutarate <=> (S)-3-Methyl-2-oxopentanoic acid + L-Glutamate (R02199, EC 2.6.1.42). Catalysed by branched-chain amino acid aminotransferase: BCAT1.
  L-3-Aminoisobutanoate <=> (S)-Methylmalonate semialdehyde. L-3-Aminoisobutanoate + 2-Oxoglutarate <=> (S)-Methylmalonate semialdehyde + L-Glutamate (R04188, EC 2.6.1.22). Catalysed by 4-aminobutyrate aminotransferase / (S)-3-amino-2-methylpropionate transaminase: ABAT (118692491).

This pathway is Valine, leucine and isoleucine degradation - Molothrus ater (brown-headed cowbird).
KEGG pathway mate00280
Class: Metabolism > Amino acid metabolism

[Modules complete in this genome]
  Leucine degradation, leucine => acetoacetate + acetyl-CoA (M00036)
